Organism: Aspergillus aculeatus ATCC 16872. Proteins placed by automatic annotation (unreviewed entries).

Member: tRNA 4-demethylwyosine synthase (AdoMet-dependent) (EC 4.1.3.44). Genes: ASPACDRAFT_51271 (A0A1L9WYV0)
  N(1)-methylguanosine(37) in tRNA(Phe) + pyruvate + S-adenosyl-L-methionine = 4-demethylwyosine(37) in tRNA(Phe) + 5'-deoxyadenosine + L-methionine + CO2 + H2O [RHEA:36347]
Member: tRNA(Phe) (4-demethylwyosine(37)-C(7)) aminocarboxypropyltransferase (EC 2.5.1.114). Genes: ASPACDRAFT_52987 (A0A1L9WRF0)
  4-demethylwyosine(37) in tRNA(Phe) + S-adenosyl-L-methionine = 4-demethyl-7-[(3S)-3-amino-3-carboxypropyl]wyosine(37) in tRNA(Phe) + S-methyl-5'-thioadenosine + H(+) [RHEA:36355]
Member: tRNA(Phe) [7-(3-amino-3-carboxypropyl)wyosine(37)-O]-methyltransferase (EC 2.1.1.290); tRNA(Phe) {7-[3-amino-3-(methoxycarbonyl)propyl]wyosine(37)-N}-methoxycarbonyltransferase (EC 2.3.1.231). Genes: ASPACDRAFT_121391 (A0A1L9WRR6)
  7-[(3S)-3-amino-3-carboxypropyl]wyosine(37) in tRNA(Phe) + S-adenosyl-L-methionine = 7-[(3S)-(3-amino-3-methoxycarbonyl)propyl]wyosine(37) in tRNA(Phe) + S-adenosyl-L-homocysteine [RHEA:36903]
  7-[(3S)-(3-amino-3-methoxycarbonyl)propyl]wyosine(37) in tRNA(Phe) + S-adenosyl-L-methionine + CO2 = wybutosine(37) in tRNA(Phe) + S-adenosyl-L-homocysteine + 2 H(+) [RHEA:37119]

Pathway: wybutosine-tRNA(Phe) biosynthesis (trna modification) in Aspergillus aculeatus ATCC 16872.
